Riboflavin metabolism in Candidatus Pelagibacter sp. IMCC9063
Subsystem of KBase model GCF_000195085.1, a genome-scale metabolic model of Candidatus Pelagibacter sp. IMCC9063. It holds 9 reactions and 5 genes.
The model file names no subsystems; reactions are grouped by the subsystem or pathway that their identifiers have in BiGG, VMH, KEGG or MetaCyc, so a group may be only a fragment of its pathway.

reaction | equation | compartment | EC | gene rule | PMID
rxn05040_c0: D-ribulose 5-phosphate formate-lyase (L-3,4-dihydroxybutan-2-one 4-phosphate-forming) | D-Ribulose5-phosphate => Formate + H+ + 3-4-dihydroxy-2-butanone4-phosphate | cytosol | 4.1.99.12 | SAR11G3_RS05435 | -
rxn03080_c0: 5-amino-6-(D-ribitylamino)uracil butanedionetransferase | 4--1-D-Ribitylamino-5-aminouracil + 3-4-dihydroxy-2-butanone4-phosphate <=> 2 H2O + Phosphate + H+ + 6-7-Dimethyl-8--1-D-ribityllumazine | cytosol | 2.5.1.78 | SAR11G3_RS05430 | -
rxn00048_c0: 6,7-Dimethyl-8-(1-D-ribityl)lumazine:6,7-dimethyl-8-(1-D-ribityl)lumazine 2,3-butanediyltransferase | H+ + 2 6-7-Dimethyl-8--1-D-ribityllumazine => Riboflavin + 4--1-D-Ribitylamino-5-aminouracil | cytosol | 2.5.1.9 | SAR11G3_RS05440 | -
rxn00392_c0: ATP:riboflavin 5'-phosphotransferase | ATP + Riboflavin <=> ADP + FMN + H+ | cytosol | 2.7.1.26 | SAR11G3_RS03030 | -
rxn00122_c0: ATP:FMN adenylyltransferase | ATP + FMN => PPi + FAD | cytosol | 2.7.7.2 | SAR11G3_RS03030 | -
rxn00300_c0: GTP 7,8-8,9-dihydrolase (diphosphate-forming) | 3 H2O + GTP => PPi + Formate + 3 H+ + 2,5-Diamino-6-(5'-phosphoribosylamino)-4-pyrimidineone | cytosol | 3.5.4.25 | SAR11G3_RS05435 | -
rxn02475_c0: 2,5-Diamino-6-hydroxy-4-(5-phosphoribosylamino)-pyrimidine 2-aminohydrolase | H2O + H+ + 2,5-Diamino-6-(5'-phosphoribosylamino)-4-pyrimidineone => NH3 + 5-Amino-6--5-phosphoribosylaminouracil | cytosol | 3.5.4.26 | SAR11G3_RS05445 | -
rxn02474_c0: 5-amino-6-(5-phosphoribitylamino)uracil:NADP+ 1'-oxidoreductase | NADP + 5-Amino-6--5-phosphoribitylaminouracil <=> NADPH + H+ + 5-Amino-6--5-phosphoribosylaminouracil | cytosol | 1.1.1.193 | SAR11G3_RS05445 | -
rxn05039_c0: pyrimidine phosphatase | H2O + 5-Amino-6--5-phosphoribitylaminouracil => Phosphate + 4--1-D-Ribitylamino-5-aminouracil | cytosol | 3.1.3.-, 3.1.3.104 | - | -

Genes: SAR11G3_RS05435, SAR11G3_RS03030, SAR11G3_RS05430, SAR11G3_RS05440, SAR11G3_RS05445